Path2Models BMID000000142066: Sphingolipid metabolism
Organism: Naumovozyma dairenensis (strain ATCC 10597 / BCRC 20456 / CBS 421 / NBRC 0211 / NRRL Y-12639)
12 reactions and 10 genes.
The model assigns no subsystems; reactions are grouped by the KEGG pathway of their KEGG reaction, so a group may be only a fragment of its pathway. Arrows are two-way because the pipeline did not curate directions.

1. acyl-CoA: phytosphingosine N-acyltransferase, EC 2.3.1.24
   CoA + N-acyl-4-hydroxysphinganine ⇌ acyl-CoA + 4-hydroxysphinganine  (intracellular)
   Genes: LAC1 [NDAI_0K02120]

2. acyl-CoA:sphingosine N-acyltransferase, EC 2.3.1.24
   H(+) + CoA + N-acyl-sphinganine ⇌ sphinganine + acyl-CoA  (intracellular)
   Genes: LAC1 [NDAI_0K02120]

3. N-acylsphingosine amidohydrolase, EC 3.5.1.23
   H2O + N-acyl-sphinganine ⇌ sphinganine + fatty acid anion  (intracellular)
   Genes: NDAI0C05640 [NDAI_0C05640] or NDAI0E02710 [NDAI_0E02710]

4. Phytoceramide amidohydrolase, EC 3.5.1.23
   H2O + N-acyl-4-hydroxysphinganine ⇌ fatty acid anion + 4-hydroxysphinganine  (intracellular)
   Genes: LAC1 [NDAI_0K02120]

5. Sphinganine, NADPH: oxygen oxidoreductase (4-hydroxylating), EC 1.14.-.-, 1.14.13.169
   H2O + NADP(+) + 4-hydroxysphinganine ⇌ H(+) + sphinganine + dioxygen + NADPH  (intracellular)
   Genes: SUR2 [NDAI_0C02160]

6. Dihydroceramide, NADPH: oxygen oxidoreductase (4-hydroxylating)
   H2O + NADP(+) + N-acyl-4-hydroxysphinganine ⇌ H(+) + dioxygen + NADPH + N-acyl-sphinganine  (intracellular)
   Genes: SUR2 [NDAI_0C02160]

7. Sphinganine:NADP+ 3-oxidoreductase, EC 1.1.1.102
   H(+) + 3-dehydro-D-sphinganine + NADPH ⇌ sphinganine + NADP(+)  (intracellular)
   Genes: TSC10 [NDAI_0B04790]

8. ATP:sphinganine 1-phosphotransferase, EC 2.7.1.91
   H(+) + (2S,3R)-2-azaniumyl-3-hydroxyoctadecyl phosphate + ADP ⇌ ATP + sphinganine  (intracellular)
   Genes: LCB5 [NDAI_0I02370] or LCB4 [NDAI_0K02870]

9. Palmitoyl-CoA:L-serine C-palmitoyltransferase (decarboxylating), EC 2.3.1.50
   H(+) + L-serine + palmitoyl-CoA ⇌ CoA + CO(2) + 3-dehydro-D-sphinganine  (intracellular)
   Genes: LCB2 [NDAI_0A03740] or LCB1 [NDAI_0C03660]

10. Sphinganine-1-phosphate pamlmitaldehyde-lyase, EC 4.1.2.27
   (2S,3R)-2-azaniumyl-3-hydroxyoctadecyl phosphate ⇌ phosphoethanolamine + hexadecanal  (intracellular)
   Genes: DPL1 [NDAI_0C04060]

11. sphingosine-1-phosphate palmitaldehyde-lyase (phosphoethanolamine-forming), EC 4.1.2.-, 4.1.2.27
   trans-hexadec-2-enal + phosphoethanolamine ⇌ sphingosine 1-phosphate  (intracellular)
   Genes: DPL1 [NDAI_0C04060]

12. ATP:sphingosine 1-phosphotransferase, EC 2.7.1.91
   H(+) + sphingosine 1-phosphate + ADP ⇌ sphingosine(1+) + ATP  (intracellular)
   Genes: LCB5 [NDAI_0I02370] or LCB4 [NDAI_0K02870]

Genes: NDAI0C05640, NDAI0E02710, LAC1, SUR2, LCB2, LCB1, TSC10, LCB5, LCB4, DPL1